Pentose phosphate pathway in Microbacterium kyungheense

Class: Carbohydrate degradation. Proteins placed by automatic annotation (unreviewed entries).

Sub-pathway: D-glyceraldehyde 3-phosphate and beta-D-fructose 6-phosphate from D-ribose 5-phosphate and D-xylulose 5-phosphate (non-oxidative stage)
Step 2 of 3: transaldolase (EC 2.2.1.2). Genes: tal (FB391_1305, A0A543FMA7)
  D-sedoheptulose 7-phosphate + D-glyceraldehyde 3-phosphate = D-erythrose 4-phosphate + beta-D-fructose 6-phosphate [RHEA:17053]

Sub-pathway: D-ribulose 5-phosphate from D-glucose 6-phosphate (oxidative stage)
Step 1 of 3: glucose-6-phosphate dehydrogenase (NADP(+)) (EC 1.1.1.49); glucose-6-phosphate dehydrogenase [NAD(P)(+)] (EC 1.1.1.363). Genes: zwf (FB391_1303, A0A543FMA5)
  D-glucose 6-phosphate + NADP(+) = 6-phospho-D-glucono-1,5-lactone + NADPH + H(+) [RHEA:15841]
Step 2 of 3: 6-phosphogluconolactonase (EC 3.1.1.31). Genes: pgl (FB391_1301, A0A543FMD1)
  6-phospho-D-glucono-1,5-lactone + H2O = 6-phospho-D-gluconate + H(+) [RHEA:12556]
Step 3 of 3: phosphogluconate dehydrogenase (NADP(+)-dependent, decarboxylating) (EC 1.1.1.44). Genes: FB391_1720 (A0A543F1L1)
  6-phospho-D-gluconate + NADP(+) = D-ribulose 5-phosphate + CO2 + NADPH [RHEA:10116]
